Parvimonas sp. G1425
====================

Carbohydrate-active enzymes of this genome, by CAZy family (locus or protein name [GenBank protein]).
Taxonomy ID: 3387694
Lineage: cellular organisms; Bacteria; Bacillati; Bacillota; Tissierellia; Tissierellales; Peptoniphilaceae; Parvimonas
Glycoside Hydrolases (GH) in 2 proteins; GlycosylTransferases (GT) in 10 proteins; Carbohydrate Esterases (CE) in 1 proteins

GH23
  ACP4DD_03000 (CoaE) [XTI75026.1]
GH73
  ACP4DD_01855 [XTI74811.1]
GT2
  ACP4DD_04000 [XTI73865.1]
  ACP4DD_01550 [XTI74757.1]
GT4
  ACP4DD_04125 [XTI73890.1]
  ACP4DD_03980 [XTI73861.1]
GT28
  ACP4DD_01335 [XTI74722.1]
  ACP4DD_05230 (MurG) [XTI74076.1]
GT51
  ACP4DD_05505 [XTI74126.1]
GT119
  ACP4DD_06450 [XTI74293.1]
  ACP4DD_04080 (RodA) [XTI73881.1]
GT134
  ACP4DD_03975 [XTI73860.1]
CE4
  ACP4DD_02750 [XTI74977.1]